Pseudomonas aeruginosa PAER4_119
================================

Carbohydrate-active enzymes of this genome, by CAZy family (locus or protein name [GenBank protein]).
Taxonomy ID: 287
Lineage: cellular organisms; Bacteria; Pseudomonadati; Pseudomonadota; Gammaproteobacteria; Pseudomonadales; Pseudomonadaceae; Pseudomonas; group; Pseudomonas aeruginosa
Glycoside Hydrolases (GH) in 32 proteins; GlycosylTransferases (GT) in 48 proteins; Polysaccharide Lyases (PL) in 3 proteins; Carbohydrate Esterases (CE) in 4 proteins; Auxiliary Activitys (AA) in 1 proteins; Carbohydrate-Binding Modules (CBM) in 13 proteins

GH3 (2): AQ622_01978 (NagZ) [APC72083.1]; AQ622_03499 (BglX) [APC73585.1]
GH13 (3): AQ622_03061 (TreS) [APC73154.1]; AQ622_03051 (TreY) [APC73144.1]; AQ622_03062 (Glge2) [APC73155.1]
GH17+GT2 (1): AQ622_04082 (AcsaB) [APC74167.1]
GH18+CBM12 (1): AQ622_02888 (ChiD) [APC72981.1]
GH19 (1): AQ622_00660 [APC70791.1]
GH23 (3): AQ622_01963 (SlT) [APC72068.1]; AQ622_02121 (Mltf_2) [APC72226.1]; AQ622_01223 (Mltf_1) [APC71343.1]
GH23+CBM50+CBM50+CBM50 (1): AQ622_03405 (MltD) [APC73497.1]
GH37 (1): AQ622_02774 (TreA) [APC72867.1]
GH39 (1): AQ622_02953 [APC73046.1]
GH50 (1): AQ622_04208 [APC74293.1]
GH73 (1): AQ622_04168 (FlgJ) [APC74253.1]
GH77 (1): AQ622_03050 (MalQ) [APC73143.1]
GH102 (1): AQ622_04008 (MltA) [APC74093.1]
GH103 (4): AQ622_04074 (Mltb_3) [APC74159.1]; AQ622_04767 (Mltb_4) [APC74839.1]; AQ622_00979 (Mltb_1) [APC71101.1]; AQ622_00987 (Mltb_2) [APC71109.1]
GH166+CE21 (1): AQ622_01919 [APC72026.1]
GH186 (1): AQ622_05451 (MdoG) [APC75505.1]
GHnc (5): AQ622_02557 [APC72653.1]; AQ622_02960 [APC73053.1]; AQ622_02203 [APC72303.1]; AQ622_02021 [APC72126.1]; AQ622_00980 [APC71102.1]
GT1 (1): AQ622_01489 (RebG) [APC71609.1]
GT2 (10): AQ622_03840 (fragment) [APC73926.1]; AQ622_02957 [APC73050.1]; AQ622_01435 (ArnC) [APC71555.1]; AQ622_04558 (Epse_3) [APC74635.1]; AQ622_05185 [APC75242.1]; AQ622_01447 [APC71567.1]; AQ622_04242 (IcaA) [APC74327.1]; AQ622_04115 [APC74200.1]; AQ622_05373 (Epse_5) [APC75427.1]; AQ622_05450 (OpgH) [APC75504.1]
GT2+GT2 (1): AQ622_04157 (Epse_2) [APC74242.1]
GT4 (19): AQ622_01830 (Pgla_1) [APC71945.1]; AQ622_05848 (Gtf1) [APC75895.1]; AQ622_01763 (Mgta_1) [APC71878.1]; AQ622_05855 [APC75902.1]; AQ622_05854 [APC75901.1]; AQ622_05846 [APC75893.1]; AQ622_02954 (Msha_3) [APC73047.1]; AQ622_04631 (PimC) [APC74703.1]; AQ622_01924 (Msha_1) [APC72031.1]; AQ622_05847 (Msha_4) [APC75894.1]; AQ622_03845 (Pgla_2) [APC73931.1]; AQ622_03841 [APC73927.1]; AQ622_05383 (RfaG) [APC75437.1]; AQ622_04418 (Mgta_2) [APC74497.1]; AQ622_01829 (Epsf_1) [APC71944.1]; AQ622_02951 [APC73044.1]; AQ622_05377 (PglJ) [APC75431.1]; AQ622_02952 (Msha_2) [APC73045.1]; AQ622_03839 (KanE) (fragment) [APC73925.1]
GT5 (1): AQ622_03048 (GlgA) [APC73141.1]
GT9 (2): AQ622_05384 (RfaC) [APC75438.1]; AQ622_05385 (RfaF) [APC75439.1]
GT19 (1): AQ622_01344 (LpxB) [APC71464.1]
GT28 (1): AQ622_04735 (MurG) [APC74807.1]
GT30 (1): AQ622_05360 (WaaA) [APC75414.1]
GT35 (1): AQ622_03071 (MalP) [APC73164.1]
GT51 (3): AQ622_05062 (MrcB) [APC75122.1]; AQ622_00390 (Pbpg_1) [APC70523.1]; AQ622_05418 (MrcA) [APC75472.1]
GT83 (1): AQ622_01432 (Arnt_1) [APC71552.1]
GT104 (1): AQ622_02134 [APC72238.1]
GT119 (2): AQ622_04736 (FtsW) [APC74808.1]; AQ622_00978 (MrdB) [APC71100.1]
GT121 (1): AQ622_05372 [APC75426.1]
GT131 (1): AQ622_01607 [APC71725.1]
PL5 (1): AQ622_01441 (AlgL) [APC71561.1]
PL7 (2): AQ622_03440 (Alya_1) [APC73527.1]; AQ622_04078 (Alya_2) [APC74163.1]
CE4 (1): AQ622_03713 (PgdA) [APC73799.1]
CE9 (1): AQ622_01229 (NagA) [APC71349.1]
CE11 (1): AQ622_04729 (LpxC) [APC74801.1]
AA10+CBM73 (1): AQ622_04408 (GbpA) [APC74487.1]
CBM48+GH13 (3): AQ622_03053 (GlgX) [APC73146.1]; AQ622_03060 (GlgB) [APC73153.1]; AQ622_03049 (TreZ) [APC73142.1]
CBM50 (5): AQ622_05293 (Nlpd_2) [APC75349.1]; AQ622_01364 (Nlpd_1) [APC71484.1]; AQ622_05318 (Amic_3) [APC75372.1]; AQ622_00027 [APC70161.1]; AQ622_05565 [APC75617.1]
CBMnc+CBM22 (1): AQ622_02215 (XynA) [APC72315.1]